MapMan bin: Chromatin organisation > post-translational histone modification > PRC1 bifunctional histone ubiquitination and methylation reader complex > associated factors > methylation reader (SHL/EBS)
Species: Eucalyptus grandis
Database: MapMan bin assignment (PLAZA 5.0)
Identifier: 12.3.6.2.1
Parent bin: Chromatin organisation > post-translational histone modification > PRC1 bifunctional histone ubiquitination and methylation reader complex > associated factors

Genes assigned to this bin (4):
- LOC104418860 (chromatin remodeling protein SHL)
- LOC104424736 (chromatin remodeling protein EBS)
- LOC104435116 (chromatin remodeling protein EBS)
- LOC104441434 (chromatin remodeling protein EBS)
